EMBL GEMs Enteractinococcus helveticum UASWS1574: genome-scale metabolic model of Enteractinococcus helveticum UASWS1574
Built automatically with CarveMe from the RefSeq genome (Machado et al. 2018, PMID 30192979).

The model has 1358 reactions, 1012 metabolites and 677 genes. Metabolites by compartment: cytosol 752, periplasm 142, extracellular space 118.
The model file names no subsystems; reactions are grouped by the subsystem or pathway that their identifiers have in BiGG, VMH, KEGG or MetaCyc, so a group may be only a fragment of its pathway.

Subsystems (reactions, genes):
- Exchange and demand reactions: 115, 0
- Transport, Inner Membrane: 107, 38
- Glycerophospholipid metabolism: 99, 14
- Cell Envelope Biosynthesis: 90, 29
- Cofactor and Prosthetic Group Biosynthesis: 86, 78
- Nucleotide Salvage Pathway: 82, 45
- Transport: 66, 61
- Alternate Carbon Metabolism: 61, 65
- Membrane Lipid Metabolism: 51, 17
- Transport, extracellular: 38, 28
- Transport, Outer Membrane Porin: 37, 0
- Arginine and proline metabolism: 29, 30
- Inorganic Ion Transport and Metabolism: 28, 11
- Purine and Pyrimidine Biosynthesis: 21, 22
- Tyrosine, Tryptophan, and Phenylalanine Metabolism: 20, 23
- Valine, leucine, and isoleucine metabolism: 18, 16
- Aromatic Compounds Degradation, Toluene Pathway: 18, 7
- Reactions with no subsystem: 17, 9
- Citric Acid Cycle: 16, 19
- Methionine Metabolism: 16, 11
- Glycolysis / Gluconeogenesis: 16, 24
- Folate Metabolism: 15, 15
- Histidine metabolism: 14, 13
- Threonine and Lysine Metabolism: 13, 14
- Aromatic Compounds Degradation, B Ketoadipate pathway: 12, 16
- Alanine and Aspartate Metabolism: 12, 14
- Cysteine Metabolism: 11, 11
- Oxidative Phosphorylation: 11, 23
- Transport, Outer Membrane: 10, 0
- Membrane Metabolism: 10, 1
- Pyruvate metabolism: 9, 12
- 4 hydroxyphenylacetate catabolism: 8, 5
- Carbohydrates and related molecules: 8, 5
- Glycine and Serine Metabolism: 8, 8
- Phosphate and sulfur: 7, 1
- PHAs Metabolism: 6, 1
- Redox Metabolism: 6, 9
- Nitrogen metabolism: 6, 5
- Lysine metabolism: 6, 5
- Sterol Biosynthesis: 6, 3
- Anaplerotic Reactions: 6, 7
- Glutamate metabolism: 5, 7
- Central Metabolism: 5, 4
- Pentose phosphate pathway: 5, 5
- Lipids: 4, 1
- Amino Acid Metabolism: 4, 4
- Sulfur metabolism: 4, 3
- Aromatic Compound degradation: 4, 3
- Polyprenyl Metabolism: 4, 1
- Fatty Acid Metabolism: 4, 1
- Butanoate metabolism: 3, 3
- Tyrosine metabolism: 3, 3
- Fatty Acid Degradation: 3, 6
- Murein Recycling: 3, 2
- TCA cycle: 3, 5
- Purine metabolism: 3, 1
- Methylglyoxal Metabolism: 3, 6
- Pyrimidine metabolism: 3, 3
- Fatty acid activation: 3, 4
- Glycine, serine, alanine, and threonine metabolism: 3, 2
- Murein Biosynthesis: 3, 2
- Amino acids and related molecules: 3, 2
- Vitamins and Cofactor Biosynthesis: 2, 2
- Propanoate metabolism: 2, 5
- Nucleotide Metabolism: 2, 2
- Glycerolipid metabolism: 2, 5
- 1 2 Propanediol Catabolism: 2, 2
- ATP-driven transport: 2, 8
- Glycine, serine and threonine metabolism: 2, 3
- Alternate Carbon and Nitrogen source, Amines and Polyamines Metabolism: 2, 3
- Other Amino Acid Metabolism: 2, 1
- Membrane bioenergetics: 2, 2
- Folate biosynthesis: 2, 3
- Pyrimidine catabolism: 2, 1
- Riboflavin metabolism: 2, 4
- Galactose metabolism: 2, 0
- Glyoxylate and dicarboxylate metabolism: 2, 5
- Glutathione metabolism: 2, 3
- Biomass and maintenance functions: 2, 3
- Gluconeogenesis: 2, 3
- Respiration: 2, 1
- Benzoate degradation: 1, 1
- Urea cycle and metabolism of amino groups: 1, 1
- Aminosugars metabolism: 1, 1
- IMP Biosynthesis: 1, 3
- Ubiquinone Biosynthesis: 1, 1
- UTP/CTP de novo Synthesis: 1, 1
- Valine, leucine and isoleucine degradation: 1, 0
- Fatty acid synthesis: 1, 0
- One carbon pool by folate: 1, 2
- Putative Transporters: 1, 1
- Calvin cycle/Pentose phosphate pathway: 1, 0
- Terpenoid backbone biosynthesis: 1, 1
- Channel-type facilitator: 1, 4
- Inositol phosphate metabolism: 1, 2
- Inositol Metabolism: 1, 1
- Energy Metabolism: 1, 2
- Nicotinate and nicotinamide metabolism: 1, 1
- Other: 1, 0
- NAD Metabolism: 1, 1
- CoA Biosynthesis: 1, 1
- Nucleotides: 1, 1
- Cofactor Metabolism: 1, 1
- Alanine, aspartate and glutamate metabolism: 1, 1
- Oxidoreduction of electron transfer metabolites: 1, 1
- Lipopolysaccharide biosynthesis: 1, 0
- Cofactor and Prosthetic Group Metabolism: 1, 5
- Thiamine metabolism: 1, 0
- Tryptophan metabolism: 1, 1
- Aminosugar metabolism: 1, 1
- UREA CYCLE: 1, 3

Biomass reaction Biomass reaction: 0.000215957 10-Formyltetrahydrofolate + 0.497466 L-Alanine + 0.000215957 S-Adenosyl-L-methionine + 0.286451 L-Arginine + 0.233442 L-Asparagine + 0.233442 L-Aspartate + 52.4155 ATP + 0.00504062 Calcium + 0.00504062 Chloride + 0.000557809 Coenzyme A + 9.68419e-05 Co2+ + 0.129292 CTP + 0.000686609 Cu2+ + 0.0886878 L-Cysteine + 0.0253397 DATP + 0.0261638 DCTP + 0.0261638 DGTP + 0.0253397 DTTP + 0.000215957 Flavin adenine dinucleotide oxidized + 0.00650293 Fe2+ + 0.00756142 Fe3+ + 0.254849 L-Glutamine + 0.254849 L-Glutamate + 0.59329 Glycine + 0.208303 GTP + 47.0666 H2O + 0.0917461 L-Histidine + 0.281354 L-Isoleucine + 0.189029 Potassium + 0.436303 L-Leucine + 0.332324 L-Lysine + 0.148832 L-Methionine + 0.00840103 Magnesium + 0.000215957 5,10-Methylenetetrahydrofolate + 0.000669178 Mn2+ + 9.68419e-05 Menaquinol 8 + 0.00177318 Nicotinamide adenine dinucleotide + 0.000432883 Nicotinamide adenine dinucleotide phosphate + 0.179414 L-Phenylalanine + 0.214074 L-Proline + 0.000215957 Pyridoxal 5'-phosphate + 0.000215957 Riboflavin + 0.208977 L-Serine + 0.004201 Sulfate + 0.000215957 5,6,7,8-Tetrahydrofolate + 0.000215957 Thiamine diphosphate + 0.245675 L-Threonine + 0.0550478 L-Tryptophan + 0.133541 L-Tyrosine + 0.0968419 Undecaprenyl-diphospho-N-acetylmuramoyl-(N-acetylglucosamine)-L-ala-D-glu-meso-2,6-diaminopimeloyl-D-ala-D-ala + 0.139553 UTP + 0.409798 L-Valine + 0.000330231 Zinc => 52.2462 ADP + 52.2462 H+ + 52.242 Phosphate + 0.749462 Diphosphate